MapMan bin: Solute transport > primary active transport > V-type ATPase complex > membrane V0 subcomplex > subunit e
Species: Solanum tuberosum
Database: MapMan bin assignment (Mercator4 v7, UniTato)
Identifier: 24.1.1.1.4
Parent bin: Solute transport > primary active transport > V-type ATPase complex > membrane V0 subcomplex

Genes assigned to this bin (4):
Soltu.DM.12G002280, LOC102586455, Sotub07g019270, Soltu.DM.09G031660
